FGFR1 ligand binding and activation

Organism: Danio rerio
Source: Reactome R-DRE-190242; GO: fibroblast growth factor receptor signaling pathway (GO:0008543)

Inferred computationally, by protein orthology, from the curated human pathway; names of forms and residue numbers follow that pathway's proteins.

Evidence (PubMed): 12791257, 12141425, 16045455, 16597617

Part of: Signaling by FGFR1
Child pathways:
- FGFR1b ligand binding and activation
- FGFR1c and Klotho ligand binding and activation
- FGFR1c ligand binding and activation

Participating genes (sub-pathways included) (18): F1RC43, anos1a, anos1b, fgf10a, fgf17, fgf1a, fgf2, fgf20a, fgf20b, fgf22, fgf23, fgf3, fgf4, fgf5, fgf8a, fgfr1a, gipc1, tgfbr3